# Bacterial chemotaxis - Helicobacter pullorum
KEGG pathway hpul02030
Organism: Helicobacter pullorum (Prokaryotes > Bacteria > Campylobacterota > Helicobacter)
The steps and any description are KEGG's general ones. This genome's genes are matched to them by orthology.
Only part of this genome's gene assignments is listed here.
Class: Cellular Processes > Cell motility

## Interactions and regulation (reference wiring, genes placed by orthology)
cheA activates cheY, cheB and cheV_1/cheV_2 by phosphorylation.
cheB activates and inhibits mcp4_4 by demethylation.
mcp4_4 activates the complex of cheW + cheA.
cheY acts indirectly on the complex of fliN/fliY + fliM + fliG.
The complex of fliN/fliY + fliM + fliG acts indirectly on the complex of motA + motB_1/motB_2.
cheR activates and inhibits mcp4_4 by methylation.
fliN/fliY inhibits cheY by dephosphorylation.

## Genes
cheR (NCTC13154_00948): chemotaxis protein methyltransferase CheR [K00575; EC 2.1.1.80]
fliG (NCTC13154_01201): flagellar motor switch protein FliG [K02410]
fliM (NCTC13154_00595): flagellar motor switch protein FliM [K02416]
fliN (NCTC13154_00424): flagellar motor switch protein FliN [K02417]
fliY (NCTC13154_00594): flagellar motor switch protein FliN [K02417]
motA (NCTC13154_01069): chemotaxis protein MotA [K02556]
motB_1 (NCTC13154_00240): chemotaxis protein MotB [K02557]
motB_2 (NCTC13154_01068): chemotaxis protein MotB [K02557]
mcp4_4 (NCTC13154_01413): methyl-accepting chemotaxis protein [K03406]
cheA (NCTC13154_01075): two-component system, chemotaxis family, sensor kinase CheA [K03407; EC 2.7.13.3]
cheW (NCTC13154_01076): purine-binding chemotaxis protein CheW [K03408]
cheB (NCTC13154_00947): two-component system, chemotaxis family, protein-glutamate methylesterase/glutaminase [K03412; EC 3.1.1.61, 3.5.1.44]
cheY (NCTC13154_01638): two-component system, chemotaxis family, chemotaxis protein CheY [K03413]
cheV_1 (NCTC13154_01074): two-component system, chemotaxis family, chemotaxis protein CheV [K03415]
cheV_2 (NCTC13154_01115): two-component system, chemotaxis family, chemotaxis protein CheV [K03415]
